One subsystem of EMBL GEMs Devosia limi DSM 17137, a genome-scale metabolic model of Devosia limi DSM 17137: 6 reactions and 7 genes.
The model file names no subsystems; reactions are grouped by the subsystem or pathway that their identifiers have in BiGG, VMH, KEGG or MetaCyc, so a group may be only a fragment of its pathway.

1. Isocitrate lyase, EC 4.1.3.1
   Isocitrate → Glyoxylate + Succinate  (cytosol)
   Genes: WP_046137190.1

2. Malate synthase, EC 2.3.3.9
   Acetyl-CoA + Glyoxylate + H2O → CoA + H+ + L-Malate  (cytosol)
   Genes: WP_046134250.1

3. Malic enzyme (NADP), EC 1.1.1.40
   L-Malate + NADP+ → CO2 + NADPH + Pyruvate  (cytosol)
   Genes: WP_046136083.1

4. Inorganic diphosphatase, EC 3.6.1.1
   H2O + Diphosphate → H+ + 2 Phosphate  (cytosol)
   Genes: WP_046134497.1 or WP_052950622.1 or WP_082093737.1

5. Inorganic triphosphatase, EC 3.6.1.25
   H2O + Inorganic triphosphate → H+ + Phosphate + Diphosphate  (cytosol)
   Genes: WP_052950622.1 or WP_082093737.1

6. Phosphoenolpyruvate carboxykinase, EC 4.1.1.49
   ATP + Oxaloacetate → ADP + CO2 + Phosphoenolpyruvate  (cytosol)
   Genes: WP_052950719.1

Subsystem: Anaplerotic Reactions